A KEGG organism pathway
Organism: Chryseoglobus sp. 28M-23 (Prokaryotes > Bacteria > Actinomycetota > Microcella)
The steps and any description are KEGG's general ones. This genome's genes are matched to them by orthology.
Only part of this genome's gene assignments is listed here.

[Genes]
  IE160_00065: peptidylprolyl isomerase [K03767; EC 5.2.1.8]

This pathway is Viral life cycle - HIV-1 - Chryseoglobus sp. 28M-23.
KEGG pathway chre03250
Class: Genetic Information Processing > Information processing in viruses
